Gemmobacter-aquarius (paromita98/RECONSTRUCTION-OF-GENOME-SCALE-METABOLIC-MODEL): D-galactose degradation I (Leloir pathway)
Organism: Paragemmobacter aquarius
8 reactions and 3 genes.

1. UDPglucose 4-epimerase (rxn00214_c0), EC 5.1.3.2
   UDP-glucose <-> UDP-galactose  (cytosol)
   Genes: NZ_CP028918_1_704330_705280
   MetaNetX MNXR105057

2. UDP-N-acetyl-D-glucosamine 4-epimerase (rxn00295_c0), EC 5.1.3.2
   UDP-N-acetylglucosamine <-> UDP-N-acetyl-D-galactosamine  (cytosol)
   Genes: NZ_CP028918_1_704330_705280
   KEGG R00418; MetaNetX MNXR105027

3. alpha-D-Glucose 1-phosphate 1,6-phosphomutase (rxn00704_c0), EC 5.4.2.2, 2.7.5.1
   Glucose-1-phosphate <-> D-glucose-6-phosphate  (cytosol)
   Genes: NZ_CP028918_1_1845861_1844242
   KEGG R08639; MetaNetX MNXR102548

4. D-Ribose 1,5-phosphomutase (rxn00778_c0), EC 5.4.2.2, 2.7.5.1
   Ribose 1-phosphate <-> ribose-5-phosphate  (cytosol)
   Genes: NZ_CP028918_1_1845861_1844242 or NZ_CP028918_1_2767470_2766277
   MetaNetX MNXR106810

5. dTDPglucose 4-epimerase (rxn02138_c0), EC 5.1.3.2
   dTDPglucose <-> dTDP-galactose  (cytosol)
   Genes: NZ_CP028918_1_704330_705280
   KEGG R02984; MetaNetX MNXR107867

6. alpha-D-Hexose 1-phosphate 1,6-phosphomutase (rxn02379_c0), EC 5.4.2.2, 2.7.5.1
   alpha-D-Hexose 1-phosphate <-> alpha-D-Hexose 6-phosphate  (cytosol)
   Genes: NZ_CP028918_1_1845861_1844242
   KEGG R03319; MetaNetX MNXR108091

7. alpha-D-glucose 1,6-phosphomutase (rxn12204_c0), EC 5.4.2.2, 2.7.5.1
   Glucose-1-phosphate <-> beta-D-Glucose 6-phosphate  (cytosol)
   Genes: NZ_CP028918_1_1845861_1844242

8. D-Ribose 1,5-phosphomutase (rxn15115_c0), EC 5.4.2.2, 2.7.5.1
   Ribose 1-phosphate <-> alpha-D-Ribose 5-phosphate  (cytosol)
   Genes: NZ_CP028918_1_1845861_1844242 or NZ_CP028918_1_2767470_2766277